trehalose degradation II (cytosolic)

Organism: Zea mays HP301
Source: MaizeGDB_E2P2_HP301 E2P2 pathway table (computationally predicted pathway/genome database)

Steps:
1. α,α-trehalose + H2O => β-D-glucopyranose + α-D-glucopyranose (EC 3.2.1.28; TREHALA-RXN; location: periplasm (sensu Gram-negative Bacteria), cytosol)
   enzyme: alpha,alpha-trehalase, encoded by Zm00027ab021260
2. D-glucopyranose + ATP => D-glucopyranose 6-phosphate + ADP + H+ (EC 2.7.1.1, 2.7.1.2; GLUCOKIN-RXN)
   enzyme: hexokinase, encoded by Zm00027ab077030, Zm00027ab121930, Zm00027ab143230, Zm00027ab155720, Zm00027ab156560, Zm00027ab288710, Zm00027ab290280, Zm00027ab298890, Zm00027ab358710, Zm00027ab368320, Zm00027ab433440

Genes (12): Zm00027ab021260, Zm00027ab077030, Zm00027ab121930, Zm00027ab143230, Zm00027ab155720, Zm00027ab156560, Zm00027ab288710, Zm00027ab290280, Zm00027ab298890, Zm00027ab358710, Zm00027ab368320, Zm00027ab433440

Identifier: PWY0-1182
Pathway class: Trehalose Degradation
Linked pathways: α,α-trehalose -> trehalose biosynthesis I; β-D-glucose 6-phosphate -> glycolysis I (from glucose 6-phosphate)
Evidence in the reference record: experimental

Summary (from the reference record of this pathway):
General information: Until recently, the existence of α,α-trehalose (a disaccharide widespread among microorganisms and invertebrates and involved in stress protection, particularly with regard to desiccation, freezing, and heat stress), in vascular plants was under debate. However, trehalose has since been shown to be present in Arabidopsis [PMID 11161063, 11520870]. Trehalase, the enzyme activity that hydrolyses α,α-trehalose, is present in all organs of higher plants, with the highest activities in flowers. In Arabidopsis, trehalase activity is present in multiple tissues and it is particularly high in flowers [PMID 11161063]. In Arabidopsis, the formation of Clubroot, a disease characterized by stunted growth and by gall formation in the root system of infected plants, resulted in a strong increase in trehalase activity in the roots (including the hypocotyls) [PMID 12118885].
